Organism: Panicum hallii
Source: MapMan bin assignment (PLAZA 5.0)

Genes assigned to this bin (1):
- Pahal.7G341200

MapMan bin: Protein homeostasis > autophagy > phagophore expansion > ATG8-phosphatidylethanolamine conjugation system > ATG8-maturation peptidase (ATG4)
Identifier: 19.3.3.4.2
Parent bin: Protein homeostasis > autophagy > phagophore expansion > ATG8-phosphatidylethanolamine conjugation system
